A KEGG organism pathway
Organism: Oceanobacillus sp. 143 (Prokaryotes > Bacteria > Bacillati > Bacillota)
Derived from the reference map by orthology, which does not show that the pathway is active here.

Interactions and regulation (reference wiring, genes placed by orthology)
* Orthophosphate is linked to CV093_20005 [pstB] (relation type not given).
* Orthophosphoric monoester is linked to the complex of phnE/CV093_20360 [phnE] + CV093_20375 [phnD] (relation type not given).
* Alkanesulfonate is linked to the complex of CV093_15890 [ssuC] + CV093_01490 [ssuA]/CV093_15895 [ssuA] (relation type not given).
* L-Aspartate/L-Glutamate/L-Glutamine is linked to the complex of CV093_19470 [peb1A] + CV093_19460 [peb1B] (relation type not given).
* Molybdate is linked to modB (relation type not given).
* L-Cystine is linked to the complex of CV093_07040 [tcyC] + CV093_07035 [tcyB] + CV093_05615 [tcyA]/CV093_07030 [tcyA] (relation type not given).
* Maltose/Maltodextrin is linked to ugpC (relation type not given).
* Betaine/Choline/L-Proline is linked to CV093_06455 [proX]/CV093_07615 [proX]/CV093_21050 [proX] (relation type not given).
* Galactose oligosaccharide/Cyclomaltodextrin/Maltodextrin is linked to ugpC (relation type not given).
* L-Valine/L-Leucine/L-Isoleucine is linked to the complex of CV093_16285 [livF]/CV093_20460 [livF] + CV093_04195 [livG]/CV093_16290 [livG] + CV093_16295 [livM] + CV093_04205 [livH]/CV093_20470 [livH] + CV093_16280 [livK]/CV093_20475 [livK] (relation type not given).
* Melibiose/Raffinose/Isomaltotriose is linked to ugpC (relation type not given).
* Mannitol/D-Sorbitol is linked to ugpC (relation type not given).
* D-Methionine is linked to the complex of CV093_14340 [metI]/CV093_17175 [metI] + CV093_06935 [metQ] (relation type not given).
* Sucrose/Maltose/alpha,alpha-Trehalose is linked to ugpC (relation type not given).
* Oligopeptide is linked to the complex of CV093_19410 [oppF] + CV093_19415 [oppD] + CV093_19490 [oppC] + CV093_19495 [oppB] + CV093_19500 [oppA]/CV093_19980 [oppA] (relation type not given).
* Dipeptide is linked to the complex of CV093_18895 [dppD] + CV093_18905 [dppB1] + CV093_18890 [dppE] (relation type not given).
* alpha,alpha-Trehalose/Maltose is linked to the complex of CV093_17980 [thuG] + CV093_17990 [thuE] (relation type not given).
* N-Acetyl-D-glucosamine is linked to the complex of CV093_15345 [ngcG] + CV093_15350 [ngcF] + CV093_15355 [ngcE] (relation type not given).
* Cellobiose is linked to ugpC (relation type not given).
* alpha-1,5-L-Arabinobiose/alpha-1,5-L-Arabinotriose/alpha-1,5-L-Arabinotetraose is linked to ugpC (relation type not given).
* Chitobiose is linked to ugpC (relation type not given).
* D-Glucose/D-Mannose is linked to ugpC (relation type not given).
* Adenosine/Inosine/Uridine is linked to the complex of CV093_09955 [bmpA] + CV093_09960 [nupA] + CV093_09965 [nupB] (relation type not given).
* Zinc cation is linked to CV093_14390 [znuC] (relation type not given).
* Biotin is linked to CV093_14170 [bioY]/CV093_17320 [bioY] (relation type not given).
* AI-2 is linked to the complex of CV093_16725 [lsrD] + lsrB (relation type not given).
* Biotin is linked to CV093_14170 [bioY]/CV093_17320 [bioY] (relation type not given).

Genes
* CV093_01490: hypothetical protein [K15553]
* CV093_15895: aliphatic sulfonate ABC transporter substrate-binding protein [K15553]
* CV093_15890: ABC transporter permease subunit [K15554]
* modB (CV093_17250): molybdate ABC transporter permease subunit [K02018]
* CV093_06455: ABC transporter substrate-binding protein [K02002]
* CV093_07615: glycine/betaine ABC transporter substrate-binding protein [K02002]
* CV093_21050: glycine/betaine ABC transporter [K02002]
* ugpC (CV093_16820): sn-glycerol-3-phosphate ABC transporter ATP-binding protein UgpC [K10112; EC 7.5.2.-]
* CV093_17990: extracellular solute-binding protein [K10236]
* CV093_17980: ABC transporter permease subunit [K10238]
* CV093_15355: extracellular solute-binding protein [K10200]
* CV093_15350: ABC transporter permease subunit [K10201]
* CV093_15345: ABC transporter permease subunit [K10202]
* CV093_09955: BMP family ABC transporter substrate-binding protein [K07335]
* CV093_09965: ABC transporter permease [K23535]
* CV093_09960: ATP-binding cassette domain-containing protein [K23537]
* CV093_20005: phosphate ABC transporter ATP-binding protein [K02036; EC 7.3.2.1]
* CV093_20375: PhnD/SsuA/transferrin family substrate-binding protein [K02044]
* CV093_20360: ABC transporter permease subunit [K02042]
* phnE (CV093_20365): phosphonate ABC transporter, permease protein PhnE [K02042]
* CV093_19470: transporter substrate-binding domain-containing protein [K10039]
* CV093_19460: ABC transporter permease subunit [K10040]
* CV093_05615: transporter substrate-binding domain-containing protein [K02424]
* CV093_07030: transporter substrate-binding domain-containing protein [K02424]
* CV093_07035: ABC transporter permease subunit [K10009]
* CV093_07040: ATP-binding cassette domain-containing protein [K10010; EC 7.4.2.1]
* CV093_16280: ABC transporter substrate-binding protein [K01999]
* CV093_20475: ABC transporter substrate-binding protein [K01999]
* CV093_04205: branched-chain amino acid ABC transporter permease [K01997]
* CV093_20470: branched-chain amino acid ABC transporter permease [K01997]
* CV093_16295: branched-chain amino acid ABC transporter permease [K01998]
* CV093_04195: ATP-binding cassette domain-containing protein [K01995]
* CV093_16290: ATP-binding cassette domain-containing protein [K01995]
* CV093_16285: ATP-binding cassette domain-containing protein [K01996]
* CV093_20460: ATP-binding cassette domain-containing protein [K01996]
* CV093_06935: methionine ABC transporter substrate-binding protein [K02073]
* CV093_14340: ABC transporter permease subunit [K02072]
* CV093_17175: ABC transporter permease subunit [K02072]
* CV093_19500: peptide ABC transporter substrate-binding protein [K15580]
* CV093_19980: peptide ABC transporter substrate-binding protein [K15580]
* CV093_19495: ABC transporter permease subunit [K15581]
* CV093_19490: ABC transporter permease subunit [K15582]
* CV093_19415: ATP-binding cassette domain-containing protein [K15583]
* CV093_19410: ATP-binding cassette domain-containing protein [K10823]
* CV093_18890: peptide ABC transporter substrate-binding protein [K16199]
* CV093_18905: ABC transporter permease subunit [K16200]
* CV093_18895: ATP-binding cassette domain-containing protein [K16202]
* CV093_14390: ATP-binding cassette domain-containing protein [K09817; EC 7.2.2.20]
* CV093_14170: biotin transporter BioY [K03523]
* CV093_17320: biotin transporter BioY [K03523]
* lsrB (CV093_16715): autoinducer 2 ABC transporter substrate-binding protein LsrB [K10555]
* CV093_16725: autoinducer 2 import system permease LsrD [K10557]
* CV093_15040: FtsX-like permease family protein [K09811]
* ftsE (CV093_15045): cell division ATP-binding protein FtsE [K09812]
* CV093_08880: ATP-binding cassette domain-containing protein [K18889]
* CV093_02020: ATP-binding cassette domain-containing protein [K18104; EC 7.6.2.2]

Name of this pathway: ABC transporters - Oceanobacillus sp. 143
KEGG pathway ocb02010
Class: Environmental Information Processing > Membrane transport
